S-adenosyl-L-methionine biosynthesis in Corallococcus sicarius

Class: Amino-acid biosynthesis. Proteins placed by automatic annotation (unreviewed entries).

Sub-pathway: S-adenosyl-L-methionine from L-methionine
Step 1 of 1: methionine adenosyltransferase (EC 2.5.1.6). Genes: metK (D7X12_30640, A0A3A8MYQ0)
  L-methionine + ATP + H2O = S-adenosyl-L-methionine + phosphate + diphosphate [RHEA:21080]
